Phospholipid metabolism in Marinobacterium marinum

Class: Lipid metabolism. Proteins placed by automatic annotation (unreviewed entries).

Member: acyl phosphate:glycerol-3-phosphate acyltransferase (EC 2.3.1.275). Genes: plsY (H1S06_00925, A0A7W1WVK7)
  an acyl phosphate + sn-glycerol 3-phosphate = a 1-acyl-sn-glycero-3-phosphate + phosphate [RHEA:34075]
Member: phosphate acyltransferase (EC 2.3.1.274). Genes: plsX (H1S06_07740, A0A7W1WXW6)
  a fatty acyl-[ACP] + phosphate = an acyl phosphate + holo-[ACP] [RHEA:42292]
